methylerythritol phosphate pathway II

Organism: Zea mays CML247
Source: MaizeGDB_E2P2_CML247 E2P2 pathway table (computationally predicted pathway/genome database)

Reaction steps:
1. H+ + pyruvate + D-glyceraldehyde 3-phosphate => 1-deoxy-D-xylulose 5-phosphate + CO2 (EC 2.2.1.7; DXS-RXN)
   enzyme: 1-deoxy-D-xylulose-5-phosphate synthase, encoded by Zm00023ab296560, Zm00023ab311010, Zm00023ab388430, Zm00023ab388440
2. 1-deoxy-D-xylulose 5-phosphate + NADPH + H+ => 2-C-methyl-D-erythritol 4-phosphate + NADP+ (EC 1.1.1.267; DXPREDISOM-RXN)
   enzyme: 1-deoxy-D-xylulose-5-phosphate reductoisomerase, encoded by Zm00023ab130070, Zm00023ab170230, Zm00023ab311010, Zm00023ab344440
3. H+ + 2-C-methyl-D-erythritol 4-phosphate + CTP => 4-(cytidine 5'-diphospho)-2-C-methyl-D-erythritol + diphosphate (EC 2.7.7.60; 2.7.7.60-RXN)
   enzyme: 2-C-methyl-D-erythritol 4-phosphate cytidylyltransferase, encoded by Zm00023ab149340, Zm00023ab376940
4. 4-(cytidine 5'-diphospho)-2-C-methyl-D-erythritol + ATP => H+ + 2-phospho-4-(cytidine 5'-diphospho)-2-C-methyl-D-erythritol + ADP (EC 2.7.1.148; 2.7.1.148-RXN)
   enzyme: 4-(cytidine 5'-diphospho)-2-C-methyl-D-erythritol kinase, encoded by Zm00023ab154510
5. 2-phospho-4-(cytidine 5'-diphospho)-2-C-methyl-D-erythritol => 2-C-methyl-D-erythritol-2,4-cyclodiphosphate + CMP (EC 4.6.1.12; RXN0-302)
   enzyme: 2-C-methyl-D-erythritol 2,4-cyclodiphosphate synthase, encoded by Zm00023ab001910, Zm00023ab192800, Zm00023ab258000, Zm00023ab294960, Zm00023ab408530, Zm00023ab412730
6. 2-C-methyl-D-erythritol-2,4-cyclodiphosphate + 2 reduced ferredoxin [iron-sulfur] cluster + H+ => (E)-4-hydroxy-3-methylbut-2-en-1-yl diphosphate + 2 oxidized ferredoxin [iron-sulfur] cluster + H2O (EC 1.17.7.1; RXN0-882)
   enzyme: (E)-4-hydroxy-3-methylbut-2-enyl-diphosphate synthase (ferredoxin), encoded by Zm00023ab253850
7. (E)-4-hydroxy-3-methylbut-2-en-1-yl diphosphate + 2 reduced ferredoxin [iron-sulfur] cluster + 2 H+ => 3-methylbut-3-en-1-yl diphosphate + 2 oxidized ferredoxin [iron-sulfur] cluster + H2O (EC 1.17.7.4; ISPH2-RXN)
   no enzyme is linked to this step in the database
8. 3-methylbut-3-en-1-yl diphosphate <=> prenyl diphosphate (EC 5.3.3.2; IPPISOM-RXN)
   enzyme: isopentenyl-diphosphate Delta-isomerase, encoded by Zm00023ab198050, Zm00023ab296820, Zm00023ab333110, Zm00023ab360000
9. (E)-4-hydroxy-3-methylbut-2-en-1-yl diphosphate + 2 reduced ferredoxin [iron-sulfur] cluster + 2 H+ => prenyl diphosphate + 2 oxidized ferredoxin [iron-sulfur] cluster + H2O (EC 1.17.7.4; RXN0-884)
   enzyme: 4-hydroxy-3-methylbut-2-enyl diphosphate reductase, encoded by Zm00023ab058210
   follows step 6

Genes (22): Zm00023ab296560, Zm00023ab311010, Zm00023ab388430, Zm00023ab388440, Zm00023ab130070, Zm00023ab170230, Zm00023ab344440, Zm00023ab149340, Zm00023ab376940, Zm00023ab154510, Zm00023ab001910, Zm00023ab192800, Zm00023ab258000, Zm00023ab294960, Zm00023ab408530, Zm00023ab412730, Zm00023ab253850, Zm00023ab198050, Zm00023ab296820, Zm00023ab333110, Zm00023ab360000, Zm00023ab058210

Identifier: PWY-7560
Synonyms: nonmevalonate isopentenyl diphosphate biosynthesis; methylerythritol phosphate degradation; MEP degradation; deoxyxylulose phosphate pathway; DOXP pathway; Rohmer pathway; isopentenyl diphosphate biosynthesis -- mevalonate-independent; nonmevalonate isoprenoid pathway; MEP pathway
Pathway class: Methylerythritol Phosphate Pathways
Linked pathways: pyruvate -> Glycolysis; D-glyceraldehyde 3-phosphate -> Glycolysis; 3-methylbut-3-en-1-yl diphosphate -> geranyl diphosphate biosynthesis -> Polyprenyl Biosynthesis
Evidence in the reference record: computational

Summary (from the reference record of this pathway):
General Background The biosynthesis of isopentenyl diphosphate (IPP) can occur via two distinct routes: the mevalonate pathway I (MVA pathway) and the methylerythritol phosphate pathway I (MEP pathway, this pathway) [PMID 11078528]. In the former, IPP is synthesized from the condensation of three acetyl-CoA molecules; in the MEP pathway IPP is synthesized via the condensation of pyruvate and D-glyceraldehyde 3-phosphate. For many years, the MVA pathway was considered to be the sole source of IPP in all living organisms. However, several inconsistencies led to the discovery of the MEP pathway in bacteria and plants. In plants the MVA pathway is located in the cytosol whilst the MEP pathway is found in plastids. The MEP pathway is present in most eubacteria, unicellular green algae, the chloroplasts of phototrophic organisms and some unicellular eukaryotes related to photosynthetic phyla, such as the Plasmodium parasites [PMID 15473867]. About This Pathway Isopentenyl diphosphate (IPP) and its isomer dimethylallyl diphosphate (DMAPP) are the fundamental units in isoprenoid biosynthesis. Both are produced from D-glyceraldehyde 3-phosphate and pyruvate via this pathway. D-glyceraldehyde-3-phosphate and pyruvate are initially combined to yield 1-deoxy-D-xylulose 5-phosphate (DOXP). DOXP is then rearranged and reduced to generate the pathway's namesake compound, 2-C-methyl-D-erythritol 4-phosphate (MEP). Interestingly, two rather different enzymes, that share no sequence homology, are able to catalyze this reaction - the DXR enzymes, and the DRL (DXR-like) enzymes [PMID 20660776]. In the third reaction MEP is converted into 4-(cytidine 5'-diphospho)-2-C-methyl-D-erythritol, which is subsequently phosphorylated at the 2 position hydroxy group, yielding 2-phospho-4-(cytidine 5'-diphospho)-2-C-methyl-D-erythritol. This product is then converted into 2-C-methyl-D-erythritol-2,4-cyclodiphosphate. Subsequently, it is reduced to generate 1-hydroxy-2-methyl-2-(E)-butenyl 4-diphosphate [PMID 12198182]. This diphosphate compound is converted by a single enzyme into a 5-6:1 ratio of IPP and DMAPP in the final step. In Escherichia coli this ratio is subsequently adjusted to 3:7 by isopentenyl diphosphate isomerase. IPP and DMAPP serve as the basic building blocks of polyisoprenoid biosynthesis. The difference between this pathway variant and the bacterial variant described in methylerythritol phosphate pathway I is the conversion of 1-hydroxy-2-methyl-2-(E)-butenyl 4-diphosphate to 2-C-methyl-D-erythritol-2,4-cyclodiphosphate. In this variant, that enzyme utilizes ferredoxin as the electron donor (EC 1.17.7.1, (E)-4-hydroxy-3-methylbut-2-enyl-diphosphate synthase (ferredoxin)), while in the other variant the enzyme utilizes flavodoxin (EC-1.17.7.b). This pathway, which is not present in humans, is involved in production of phosphate-containing antigens recognized by γ-δ T lymphocytes [PMID 11675382].
